IMP biosynthesis via de novo pathway in Cyclobacterium xiamenense

Class: Purine metabolism. Proteins placed by automatic annotation (unreviewed entries).

Sub-pathway: IMP from 5-formamido-1-(5-phospho-D-ribosyl)imidazole-4-carboxamide
Step 1 of 1: IMP cyclohydrolase (EC 3.5.4.10); phosphoribosylaminoimidazolecarboxamide formyltransferase (EC 2.1.2.3). Genes: purH (SAMN05192553_102901, A0A1H6WWW2)
  IMP + H2O = 5-formamido-1-(5-phospho-D-ribosyl)imidazole-4-carboxamide [RHEA:18445]
  (6R)-10-formyltetrahydrofolate + 5-amino-1-(5-phospho-beta-D-ribosyl)imidazole-4-carboxamide = 5-formamido-1-(5-phospho-D-ribosyl)imidazole-4-carboxamide + (6S)-5,6,7,8-tetrahydrofolate [RHEA:22192]

Sub-pathway: N(1)-(5-phospho-D-ribosyl)glycinamide from 5-phospho-alpha-D-ribose 1-diphosphate
Step 2 of 2: phosphoribosylamine--glycine ligase (EC 6.3.4.13). Genes: purD (SAMN05192553_11160, A0A1H7BGG1)
  5-phospho-beta-D-ribosylamine + glycine + ATP = N(1)-(5-phospho-beta-D-ribosyl)glycinamide + ADP + phosphate + H(+) [RHEA:17453]

Sub-pathway: N(2)-formyl-N(1)-(5-phospho-D-ribosyl)glycinamide from N(1)-(5-phospho-D-ribosyl)glycinamide (10-formyl THF route)
Step 1 of 1: phosphoribosylglycinamide formyltransferase 1 (EC 2.1.2.2). Genes: purN (SAMN05192553_102902, A0A1H6WUC4)
  N(1)-(5-phospho-beta-D-ribosyl)glycinamide + (6R)-10-formyltetrahydrofolate = N(2)-formyl-N(1)-(5-phospho-beta-D-ribosyl)glycinamide + (6S)-5,6,7,8-tetrahydrofolate + H(+) [RHEA:15053]

Sub-pathway: 5-amino-1-(5-phospho-D-ribosyl)imidazole from N(2)-formyl-N(1)-(5-phospho-D-ribosyl)glycinamide
Step 2 of 2: phosphoribosylformylglycinamidine cyclo-ligase (EC 6.3.3.1). Genes: SAMN05192553_103142 (A0A1H6XMV9)
  2-formamido-N(1)-(5-O-phospho-beta-D-ribosyl)acetamidine + ATP = 5-amino-1-(5-phospho-beta-D-ribosyl)imidazole + ADP + phosphate + H(+) [RHEA:23032]

Sub-pathway: 5-amino-1-(5-phospho-D-ribosyl)imidazole-4-carboxylate from 5-amino-1-(5-phospho-D-ribosyl)imidazole (N5-CAIR route)
Step 1 of 2: 5-(carboxyamino)imidazole ribonucleotide synthase (EC 6.3.4.18). Genes: purK (SAMN05192553_102406, A0A1H6W133)
  5-amino-1-(5-phospho-beta-D-ribosyl)imidazole + hydrogencarbonate + ATP = 5-carboxyamino-1-(5-phospho-D-ribosyl)imidazole + ADP + phosphate + 2 H(+) [RHEA:19317]
Step 2 of 2: 5-(carboxyamino)imidazole ribonucleotide mutase (EC 5.4.99.18). Genes: purE (SAMN05192553_102407, A0A1H6W5Y5)
  5-carboxyamino-1-(5-phospho-D-ribosyl)imidazole + H(+) = 5-amino-1-(5-phospho-D-ribosyl)imidazole-4-carboxylate [RHEA:13193]

Sub-pathway: 5-amino-1-(5-phospho-D-ribosyl)imidazole-4-carboxamide from 5-amino-1-(5-phospho-D-ribosyl)imidazole-4-carboxylate
Step 1 of 2: phosphoribosylaminoimidazolesuccinocarboxamide synthase (EC 6.3.2.6). Genes: purC (SAMN05192553_10431, A0A1H6YVV0)
  5-amino-1-(5-phospho-D-ribosyl)imidazole-4-carboxylate + L-aspartate + ATP = (2S)-2-[5-amino-1-(5-phospho-beta-D-ribosyl)imidazole-4-carboxamido]succinate + ADP + phosphate + 2 H(+) [RHEA:22628]
Step 2 of 2: adenylosuccinate lyase (EC 4.3.2.2). Genes: SAMN05192553_103664 (A0A1H6YKX0)
  (2S)-2-[5-amino-1-(5-phospho-beta-D-ribosyl)imidazole-4-carboxamido]succinate = 5-amino-1-(5-phospho-beta-D-ribosyl)imidazole-4-carboxamide + fumarate [RHEA:23920]
  N(6)-(1,2-dicarboxyethyl)-AMP = fumarate + AMP [RHEA:16853]

Sub-pathway: formate from 10-formyl-5,6,7,8-tetrahydrofolate
Step 1 of 1: formyltetrahydrofolate deformylase (EC 3.5.1.10). Genes: purU (SAMN05192553_103270, A0A1H6XUM7)
  (6R)-10-formyltetrahydrofolate + H2O = (6S)-5,6,7,8-tetrahydrofolate + formate + H(+) [RHEA:19833]
